Pathway: beta-Alanine metabolism - Bradyrhizobium oligotrophicum
KEGG pathway aol00410
Organism: Bradyrhizobium oligotrophicum (Prokaryotes > Bacteria > Alphaproteobacteria > Bradyrhizobium)
The steps and any description are KEGG's general ones. This genome's genes are matched to them by orthology.
Class: Metabolism > Metabolism of other amino acids

## Reactions
- Propenoyl-CoA <=> 3-Hydroxypropionyl-CoA. 3-Hydroxypropionyl-CoA <=> Propenoyl-CoA + H2O (R03045, EC 4.2.1.17). Catalysed by enoyl-CoA hydratase: S58_49540; 3-hydroxyacyl-CoA dehydrogenase / enoyl-CoA hydratase / 3-hydroxybutyryl-CoA epimerase: S58_07300, S58_21280.
- 3-Oxopropanoate => Acetyl-CoA. 3-Oxopropanoate + CoA + NAD+ <=> Acetyl-CoA + CO2 + NADH + H+ (R00705, EC 1.2.1.18, 1.2.1.27). Catalysed by malonate-semialdehyde dehydrogenase (acetylating) / methylmalonate-semialdehyde dehydrogenase: S58_44830.
- 3-Oxopropanoate => Acetyl-CoA. 3-Oxopropanoate + CoA + NADP+ <=> Acetyl-CoA + CO2 + NADPH + H+ (R00706, EC 1.2.1.18). Catalysed by malonate-semialdehyde dehydrogenase (acetylating) / methylmalonate-semialdehyde dehydrogenase: S58_44830.
- 3-Oxopropanoate <=> beta-Alanine. L-Alanine + 3-Oxopropanoate <=> Pyruvate + beta-Alanine (R00907, EC 2.6.1.18). Catalysed by beta-alanine--pyruvate transaminase: S58_62410.
- beta-Alanine <=> 3-Oxopropanoate. beta-Alanine + 2-Oxoglutarate <=> 3-Oxopropanoate + L-Glutamate (R00908, EC 2.6.1.19, 2.6.1.55). Catalysed by 4-aminobutyrate aminotransferase / (S)-3-amino-2-methylpropionate transaminase / 5-aminovalerate transaminase: S58_40780; taurine---2-oxoglutarate transaminase: S58_09670.
- beta-Alanine => Pantothenate. ATP + (R)-Pantoate + beta-Alanine <=> AMP + Diphosphate + Pantothenate (R02473, EC 6.3.2.1). Catalysed by pantoate--beta-alanine ligase: S58_31770.
- Malonyl-CoA => Acetyl-CoA. Malonyl-CoA <=> Acetyl-CoA + CO2 (R00233, EC 4.1.1.9). Catalysed by malonyl-CoA decarboxylase: S58_18370, S58_54450.
- 5,6-Dihydrouracil <=> 3-Ureidopropionate. 5,6-Dihydrouracil + H2O <=> 3-Ureidopropionate (R02269, EC 3.5.2.2). Catalysed by dihydropyrimidinase: S58_17220, S58_57510.
- 3-Ureidopropionate <=> beta-Alanine. 3-Ureidopropionate + H2O <=> beta-Alanine + CO2 + Ammonia (R00905, EC 3.5.1.6). Catalysed by beta-ureidopropionase / N-carbamoyl-L-amino-acid hydrolase: S58_50760, S58_66130.
- 3-Aminopropanal => beta-Alanine. 3-Aminopropanal + NAD+ + H2O <=> beta-Alanine + NADH + H+ (R00904, EC 1.2.1.3). Catalysed by aldehyde dehydrogenase (NAD+): S58_41550, S58_45850, S58_51290, S58_60490.
- 4-Aminobutyraldehyde => 4-Aminobutanoate. 4-Aminobutyraldehyde + NAD+ + H2O <=> 4-Aminobutanoate + NADH + H+ (R02549, EC 1.2.1.3). Catalysed by aldehyde dehydrogenase (NAD+): S58_41550, S58_45850, S58_51290, S58_60490.
